Coenzyme A biosynthesis in candidate division MSBL1 archaeon SCGC-AAA259M10

Class: Cofactor biosynthesis. Proteins placed by automatic annotation (unreviewed entries).

Member: 2-dehydropantoate 2-reductase (EC 1.1.1.169). Genes: AKJ40_02235 (A0A133V0F8)
  (R)-pantoate + NAD(+) = 2-dehydropantoate + NADH + H(+) [RHEA:61292]
  (R)-pantoate + NADP(+) = 2-dehydropantoate + NADPH + H(+) [RHEA:16233]
